Glyoxylate and dicarboxylate metabolism in Paraburkholderia fungorum
Subsystem of Paraburkholderia_fungorum_MAG_06_testmultiplegenomes (TheMEMOLab/SalmonMicrobialGenomeAtlas_SMGA), a genome-scale metabolic model of Paraburkholderia fungorum. It holds 12 reactions and 19 genes.

- Oxidized ferredoxin + 2 L-glutamate ⇌ 2-Oxoglutarate + Reduced ferredoxin + L-glutamine in the cytosol. glu-L[c]:ferredoxin oxidoreductase (transaminating), encoded by Paraburkholderia_fungorum_MAG_06__testmultiplegenomes.RAST.CDS.1049.
- Malyl-CoA (iSO783) ⇌ Acetyl-CoA + glyoxylate + H+ in the cytosol. (3S)-3-Carboxy-3-hydroxypropanoyl-CoA glyoxylate-lyase, encoded by Paraburkholderia_fungorum_MAG_06__testmultiplegenomes.RAST.CDS.2082.
- glyoxylate + H2O + NAD+ → 2 H+ + NADH + oxalate(2-) in the cytosol. Glyoxylate Oxidase, encoded by Paraburkholderia_fungorum_MAG_06__testmultiplegenomes.RAST.CDS.593 or Paraburkholderia_fungorum_MAG_06__testmultiplegenomes.RAST.CDS.1902 or Paraburkholderia_fungorum_MAG_06__testmultiplegenomes.RAST.CDS.62 or Paraburkholderia_fungorum_MAG_06__testmultiplegenomes.RAST.CDS.414 or Paraburkholderia_fungorum_MAG_06__testmultiplegenomes.RAST.CDS.698.
- formyl-CoA(4-) + H+ + oxalate(2-) → Formate + oxalyl-CoA in the cytosol. Formyl-CoA transferase, encoded by Paraburkholderia_fungorum_MAG_06__testmultiplegenomes.RAST.CDS.1950.
- Formate + NAD+ → CO2 + NADH in the cytosol. Formate Dehydrogenase (EC 1.2.1.2), encoded by Paraburkholderia_fungorum_MAG_06__testmultiplegenomes.RAST.CDS.2346 or Paraburkholderia_fungorum_MAG_06__testmultiplegenomes.RAST.CDS.2345 or Paraburkholderia_fungorum_MAG_06__testmultiplegenomes.RAST.CDS.2343 or Paraburkholderia_fungorum_MAG_06__testmultiplegenomes.RAST.CDS.2344.
- glyoxylate + H+ + NADH → glycolate + NAD+ in the cytosol. Glycolate dehydrogenase (NAD) (EC 1.1.1.26, 1.1.1.29, 1.1.1.79), encoded by Paraburkholderia_fungorum_MAG_06__testmultiplegenomes.RAST.CDS.1630.
- glycolate + O2 → glyoxylate + Hydrogen peroxide in the cytosol. Glycolate oxidase (EC 1.1.3.15), encoded by Paraburkholderia_fungorum_MAG_06__testmultiplegenomes.RAST.CDS.1012.
- glyoxylate + H+ + NADPH → glycolate + NADP+ in the cytosol. Glycolate Dehydrogenase (NADP) (EC 1.1.1.79), encoded by Paraburkholderia_fungorum_MAG_06__testmultiplegenomes.RAST.CDS.1630 or Paraburkholderia_fungorum_MAG_06__testmultiplegenomes.RAST.CDS.1630.
- glycolate + Ubiquinone-8 → glyoxylate + Ubiquinol-8 in the cytosol. Glycolate oxidase, encoded by Paraburkholderia_fungorum_MAG_06__testmultiplegenomes.RAST.CDS.1013 and Paraburkholderia_fungorum_MAG_06__testmultiplegenomes.RAST.CDS.1012 and Paraburkholderia_fungorum_MAG_06__testmultiplegenomes.RAST.CDS.1014.
- glycolate + Menaquinone 8 → glyoxylate + Menaquinol 8 in the cytosol. Glycolate oxidase, encoded by Paraburkholderia_fungorum_MAG_06__testmultiplegenomes.RAST.CDS.1014 and Paraburkholderia_fungorum_MAG_06__testmultiplegenomes.RAST.CDS.1012 and Paraburkholderia_fungorum_MAG_06__testmultiplegenomes.RAST.CDS.1013.
- 2-Demethylmenaquinone 8 + glycolate → 2-Demethylmenaquinol 8 + glyoxylate in the cytosol. Glycolate oxidase, encoded by Paraburkholderia_fungorum_MAG_06__testmultiplegenomes.RAST.CDS.1013 and Paraburkholderia_fungorum_MAG_06__testmultiplegenomes.RAST.CDS.1012 and Paraburkholderia_fungorum_MAG_06__testmultiplegenomes.RAST.CDS.1014.
- 2-phosphonatoglycolate(3-) + H2O → glycolate + phosphate in the cytosol. Phosphoglycolate Phosphatase (EC 3.1.3.18), encoded by Paraburkholderia_fungorum_MAG_06__testmultiplegenomes.RAST.CDS.1253 or Paraburkholderia_fungorum_MAG_06__testmultiplegenomes.RAST.CDS.2349 or Paraburkholderia_fungorum_MAG_06__testmultiplegenomes.RAST.CDS.2349 or Paraburkholderia_fungorum_MAG_06__testmultiplegenomes.RAST.CDS.1621.